Arginine biosynthesis in Thioflavicoccus mobilis 8321

Genome GCF_000327045.1 (Gammaproteobacteria); 12 of 12 orthologous groups present.

- ArgA, N-acetylglutamate synthase (COG1246; EC 2.3.1.1): THIMO_RS03920 (WP_015279801.1, 153 aa), THIMO_RS10510 (WP_015281079.1, 448 aa)
  L-glutamate + acetyl-CoA = N-acetyl-L-glutamate + CoA + H(+)
- ArgJ, Glutamate N-acetyltransferase (ornithine transacetylase) (COG1364; EC 2.3.1.1;EC 2.3.1.35): THIMO_RS17415 (WP_015282447.1, 403 aa)
  L-glutamate + acetyl-CoA = N-acetyl-L-glutamate + CoA + H(+); N(2)-acetyl-L-ornithine + L-glutamate = N-acetyl-L-glutamate + L-ornithine
- ArgB, N-acetylglutamate kinase (COG0548; EC 2.7.2.8): THIMO_RS03560 (WP_015279728.1, 298 aa), THIMO_RS10510 (WP_015281079.1, 448 aa)
  N-acetyl-L-glutamate + ATP = N-acetyl-L-glutamyl 5-phosphate + ADP
- ArgC, N-acetyl-gamma-glutamylphosphate reductase (COG0002; EC 1.2.1.38): THIMO_RS00355 (WP_015279101.1, 342 aa)
  N-acetyl-L-glutamate 5-semialdehyde + phosphate + NADP(+) = N-acetyl-L-glutamyl 5-phosphate + NADPH + H(+)
- ArgD, Acetylornithine aminotransferase (COG0160; EC 2.6.1.11): THIMO_RS17635 (WP_015282493.1, 415 aa)
  N(2)-acetyl-L-ornithine + 2-oxoglutarate = N-acetyl-L-glutamate 5-semialdehyde + L-glutamate
- ArgD, Acetylornithine aminotransferase (COG4992; EC 2.6.1.11;EC 2.6.1.17): THIMO_RS15625 (WP_015282089.1, 392 aa)
  N(2)-acetyl-L-ornithine + 2-oxoglutarate = N-acetyl-L-glutamate 5-semialdehyde + L-glutamate; N-succinyl-(2S,6S)-2,6-diaminopimelate + 2-oxoglutarate = (S)-2-succinylamino-6-oxoheptanedioate + L-glutamate
- ArgE, Acetylornithine deacetylase (COG0624; EC 3.5.1.16): THIMO_RS09655 (WP_015280919.1, 376 aa), THIMO_RS13305 (WP_015281634.1, 397 aa)
  N(2)-acetyl-L-ornithine + H2O = L-ornithine + acetate
- CarA, Carbamoylphosphate synthase small subunit (COG0505; EC 6.3.5.5): THIMO_RS01435 (WP_015279318.1, 380 aa)
  hydrogencarbonate + L-glutamine + 2 ATP + H2O = carbamoyl phosphate + L-glutamate + 2 ADP + phosphate + 2 H(+)
- CarB, Carbamoylphosphate synthase large subunit (COG0458; EC 6.3.5.5): THIMO_RS01430 (WP_015279317.1, 1068 aa)
  hydrogencarbonate + L-glutamine + 2 ATP + H2O = carbamoyl phosphate + L-glutamate + 2 ADP + phosphate + 2 H(+)
- ArgF, Ornithine carbamoyltransferase (COG0078; EC 2.1.3.3): THIMO_RS15630 (WP_041604643.1, 303 aa)
  carbamoyl phosphate + L-ornithine = L-citrulline + phosphate + H(+)
- ArgG, Argininosuccinate synthase (COG0137; EC 6.3.4.5): THIMO_RS08085 (WP_015280613.1, 410 aa)
  L-citrulline + L-aspartate + ATP = 2-(N(omega)-L-arginino)succinate + AMP + diphosphate + H(+)
- ArgH, Argininosuccinate lyase (COG0165; EC 4.3.2.1): THIMO_RS05095 (WP_015280020.1, 468 aa)
  2-(N(omega)-L-arginino)succinate = fumarate + L-arginine
